Folate biosynthesis - Prochlorococcus sp. MIT 0604
KEGG pathway prc00790
Organism: Prochlorococcus sp. MIT 0604 (Prokaryotes > Bacteria > Cyanobacteriota > Prochlorococcus)
Projected from a reference pathway through KEGG orthologs, so not all of it need apply to this organism.
Class: Metabolism > Metabolism of cofactors and vitamins

PreQ1 biosynthesis, GTP => 7-Aminomethyl-7-deazaguanine (module M00988, complete in this genome)
1) GTP => Formamidopyrimidine nucleoside triphosphate. GTP + H2O <=> Formamidopyrimidine nucleoside triphosphate (R00428, EC 3.5.4.16). Catalysed by GTP cyclohydrolase IA: EW14_0582.
2) Formamidopyrimidine nucleoside triphosphate => 2,5-Diaminopyrimidine nucleoside triphosphate. Formamidopyrimidine nucleoside triphosphate + H2O <=> 2,5-Diaminopyrimidine nucleoside triphosphate + Formate (R05046, EC 3.5.4.16). Catalysed by GTP cyclohydrolase IA: EW14_0582.
3) 2,5-Diaminopyrimidine nucleoside triphosphate <=> 2,5-Diamino-6-(5'-triphosphoryl-3',4'-trihydroxy-2'-oxopentyl)-amino-4-oxopyrimidine (R05048, EC 3.5.4.16). Catalysed by GTP cyclohydrolase IA: EW14_0582.
4) 2,5-Diamino-6-(5'-triphosphoryl-3',4'-trihydroxy-2'-oxopentyl)-amino-4-oxopyrimidine => 7,8-Dihydroneopterin 3'-triphosphate. 7,8-Dihydroneopterin 3'-triphosphate + H2O <=> 2,5-Diamino-6-(5'-triphosphoryl-3',4'-trihydroxy-2'-oxopentyl)-amino-4-oxopyrimidine (R04639, EC 3.5.4.16). Catalysed by GTP cyclohydrolase IA: EW14_0582.
5) 7,8-Dihydroneopterin 3'-triphosphate => 6-Carboxy-5,6,7,8-tetrahydropterin. 7,8-Dihydroneopterin 3'-triphosphate + H2O <=> 6-Carboxy-5,6,7,8-tetrahydropterin + Acetaldehyde + Triphosphate (R09959, EC 4.1.2.50). Catalysed by 6-pyruvoyltetrahydropterin/6-carboxytetrahydropterin synthase: EW14_0132, EW14_0625.
6) 6-Carboxy-5,6,7,8-tetrahydropterin => 7-Carboxy-7-carbaguanine. 6-Carboxy-5,6,7,8-tetrahydropterin <=> 7-Carboxy-7-carbaguanine + Ammonia (R10002, EC 4.3.99.3). Catalysed by 7-carboxy-7-deazaguanine synthase: EW14_2059.
7) 7-Carboxy-7-carbaguanine => 7-Cyano-7-carbaguanine. 2 ATP + Ammonia + 7-Carboxy-7-carbaguanine <=> 2 AMP + 2 Diphosphate + 7-Cyano-7-carbaguanine (R09978, EC 6.3.4.20). Catalysed by 7-cyano-7-deazaguanine synthase: EW14_2060.
8) 7-Cyano-7-carbaguanine => 7-Aminomethyl-7-carbaguanine. 7-Aminomethyl-7-carbaguanine + 2 NADP+ <=> 7-Cyano-7-carbaguanine + 2 NADPH + 2 H+ (R07605, EC 1.7.1.13). Catalysed by 7-cyano-7-deazaguanine reductase: EW14_1801.

Molybdenum cofactor biosynthesis, GTP => molybdenum cofactor (module M00880, complete in this genome)
1) GTP => (8S)-3',8-Cyclo-7,8-dihydroguanosine 5'-triphosphate. GTP + S-Adenosyl-L-methionine + Reduced acceptor <=> (8S)-3',8-Cyclo-7,8-dihydroguanosine 5'-triphosphate + 5'-Deoxyadenosine + L-Methionine + Acceptor (R09394, EC 4.1.99.22). Catalysed by GTP 3',8-cyclase: EW14_1278, EW14_1551.
2) (8S)-3',8-Cyclo-7,8-dihydroguanosine 5'-triphosphate => Precursor Z. (8S)-3',8-Cyclo-7,8-dihydroguanosine 5'-triphosphate + H2O <=> Precursor Z + Diphosphate (R11372, EC 4.6.1.17). Catalysed by cyclic pyranopterin monophosphate synthase: EW14_1283, EW14_1546.
3) Precursor Z => Molybdopterin. Precursor Z + 2 Thiocarboxy-[sulfur-carrier protein] <=> Molybdopterin + 2 Sulfur-carrier protein (R09395, EC 2.8.1.12). Catalysed by molybdopterin synthase catalytic subunit: EW14_1285, EW14_1544.
4) Molybdopterin => Adenylated molybdopterin. ATP + Molybdopterin <=> Diphosphate + Adenylated molybdopterin (R09726, EC 2.7.7.75). Catalysed by molybdopterin adenylyltransferase: EW14_1287, EW14_1542.
5) Adenylated molybdopterin => Molybdoenzyme molybdenum cofactor. Adenylated molybdopterin + Molybdate <=> Molybdoenzyme molybdenum cofactor + AMP + H2O (R09735, EC 2.10.1.1). Catalysed by molybdopterin molybdotransferase: EW14_1284, EW14_1545.

Tetrahydrofolate biosynthesis, GTP => THF (module M00126, partly present)
1) GTP => Formamidopyrimidine nucleoside triphosphate. Reaction R00428 (EW14_0582), as in step 1 of module M00988.
2) Formamidopyrimidine nucleoside triphosphate => 2,5-Diaminopyrimidine nucleoside triphosphate. Reaction R05046 (EW14_0582), as in step 2 of module M00988.
3) 2,5-Diaminopyrimidine nucleoside triphosphate => 2,5-Diamino-6-(5'-triphosphoryl-3',4'-trihydroxy-2'-oxopentyl)-amino-4-oxopyrimidine. Reaction R05048 (EW14_0582), as in step 3 of module M00988.
4) 2,5-Diamino-6-(5'-triphosphoryl-3',4'-trihydroxy-2'-oxopentyl)-amino-4-oxopyrimidine => 7,8-Dihydroneopterin 3'-triphosphate. Reaction R04639 (EW14_0582), as in step 4 of module M00988.
5) 7,8-Dihydroneopterin 3'-triphosphate => Dihydroneopterin phosphate. Reaction R04638. No gene is listed for this step.
6) Dihydroneopterin phosphate => 7,8-Dihydroneopterin. Reaction R04621. No gene is listed for this step.
7) 7,8-Dihydroneopterin => 6-(Hydroxymethyl)-7,8-dihydropterin. 7,8-Dihydroneopterin <=> Glycolaldehyde + 6-(Hydroxymethyl)-7,8-dihydropterin (R03504, EC 4.1.2.25). Catalysed by 7,8-dihydroneopterin aldolase/epimerase/oxygenase: EW14_0637.
8) 6-(Hydroxymethyl)-7,8-dihydropterin => 6-Hydroxymethyl-7,8-dihydropterin diphosphate. ATP + 6-(Hydroxymethyl)-7,8-dihydropterin <=> AMP + 6-Hydroxymethyl-7,8-dihydropterin diphosphate (R03503, EC 2.7.6.3). Catalysed by 2-amino-4-hydroxy-6-hydroxymethyldihydropteridine diphosphokinase: EW14_0331.
9) From the product of step 7: 6-(Hydroxymethyl)-7,8-dihydropterin => Dihydropteroate. 6-(Hydroxymethyl)-7,8-dihydropterin + 4-Aminobenzoate <=> Dihydropteroate + H2O (R03066, EC 2.5.1.15). Catalysed by dihydropteroate synthase: EW14_1073.
10) From the product of step 8: 6-Hydroxymethyl-7,8-dihydropterin diphosphate => Dihydropteroate. 6-Hydroxymethyl-7,8-dihydropterin diphosphate + 4-Aminobenzoate <=> Diphosphate + Dihydropteroate (R03067, EC 2.5.1.15). Catalysed by dihydropteroate synthase: EW14_1073.
11) Dihydropteroate => Dihydrofolate. ATP + Dihydropteroate + L-Glutamate <=> ADP + Orthophosphate + Dihydrofolate (R02237, EC 6.3.2.12, 6.3.2.17). Catalysed by dihydrofolate synthase / folylpolyglutamate synthase: EW14_1604.
12) Dihydrofolate <=> Tetrahydrofolate. Reaction R00936 or R00939. No gene is listed for this step.

Further reactions
- GTP => 2,5-Diamino-6-(5-phospho-D-ribosylamino)pyrimidin-4(3H)-one. GTP + 4 H2O <=> Formate + 2,5-Diamino-6-(5-phospho-D-ribosylamino)pyrimidin-4(3H)-one + 2 Orthophosphate (R00425, EC 3.5.4.25). Catalysed by 3,4-dihydroxy 2-butanone 4-phosphate synthase / GTP cyclohydrolase II: EW14_0999.
- 7,8-Dihydroneopterin 3'-triphosphate => 6-Pyruvoyltetrahydropterin. 7,8-Dihydroneopterin 3'-triphosphate <=> 6-Pyruvoyltetrahydropterin + Triphosphate (R04286, EC 4.2.3.12). Catalysed by 6-pyruvoyltetrahydropterin/6-carboxytetrahydropterin synthase: EW14_0132, EW14_0625.
- 7,8-Dihydroneopterin => 7,8-Dihydroxanthopterin. 7,8-Dihydroneopterin + Oxygen <=> 7,8-Dihydroxanthopterin + Formate + Glycolaldehyde (R11037, EC 1.13.11.81). Catalysed by 7,8-dihydroneopterin aldolase/epimerase/oxygenase: EW14_0637.
- 7,8-Dihydroneopterin <=> 7,8-Dihydromonapterin (R11073, EC 5.1.99.8). Catalysed by 7,8-dihydroneopterin aldolase/epimerase/oxygenase: EW14_0637.
- Tetrahydrofolate <=> THF-L-glutamate. ATP + Tetrahydrofolate + L-Glutamate <=> ADP + Orthophosphate + THF-L-glutamate (R00942, EC 6.3.2.17). Catalysed by dihydrofolate synthase / folylpolyglutamate synthase: EW14_1604.
- 4a-Hydroxytetrahydrobiopterin => Dihydrobiopterin. 4a-Hydroxytetrahydrobiopterin <=> Dihydrobiopterin + H2O (R04734, EC 4.2.1.96). Catalysed by 4a-hydroxytetrahydrobiopterin dehydratase: EW14_0536.
- Molybdoenzyme molybdenum cofactor => Guanylyl molybdenum cofactor. Molybdoenzyme molybdenum cofactor + GTP <=> Guanylyl molybdenum cofactor + Diphosphate (R11581, EC 2.7.7.77). Catalysed by molybdenum cofactor guanylyltransferase: EW14_1279, EW14_1550.
- Chorismate => 4-Amino-4-deoxychorismate. Chorismate + L-Glutamine <=> 4-Amino-4-deoxychorismate + L-Glutamate (R01716, EC 2.6.1.85). Catalysed by para-aminobenzoate synthetase component II: EW14_0227; para-aminobenzoate synthetase component I: EW14_2061.
- THF-polyglutamate <=> THF-polyglutamate. ATP + THF-polyglutamate(n) + L-Glutamate <=> ADP + Orthophosphate + THF-polyglutamate(n+1) (R04241, EC 6.3.2.17). Catalysed by dihydrofolate synthase / folylpolyglutamate synthase: EW14_1604.

Modules complete in this genome
- Molybdenum cofactor biosynthesis, GTP => molybdenum cofactor (M00880)
- PreQ1 biosynthesis, GTP => 7-Aminomethyl-7-deazaguanine (M00988)
